A KEGG organism pathway
Organism: Streptomyces griseus (Prokaryotes > Bacteria > Actinomycetota > Streptomyces)
Derived from the reference map by orthology, which does not show that the pathway is active here.

[Reaction sequence 1]
Step 1: Propanoyl-CoA => (S)-Methylmalonyl-CoA. ATP + Propanoyl-CoA + HCO3- <=> ADP + Orthophosphate + (S)-Methylmalonyl-CoA (R01859, EC 6.4.1.3). Catalysed by acetyl-CoA/propionyl-CoA/long-chain acyl-CoA carboxylase, biotin carboxylase, biotin carboxyl carrier protein: SGR_2621; propionyl-CoA/long-chain acyl-CoA carboxylase carboxyl transferase subunit: SGR_2616; acyl-CoA carboxylase epsilon subunit: SGR_2617.
Step 2: (S)-Methylmalonyl-CoA <=> (R)-Methylmalonyl-CoA. (R)-Methylmalonyl-CoA <=> (S)-Methylmalonyl-CoA (R02765, EC 5.1.99.1). Catalysed by methylmalonyl-CoA/ethylmalonyl-CoA epimerase: SGR_2139.
Step 3: (R)-Methylmalonyl-CoA <=> Succinyl-CoA (R00833, EC 5.4.99.2). Catalysed by methylmalonyl-CoA mutase: SGR_6745, SGR_6746.

[Reaction sequence 2 (genes listed for only part of it)]
Step 1: L-Leucine <=> 4-Methyl-2-oxopentanoate. L-Leucine + 2-Oxoglutarate <=> 4-Methyl-2-oxopentanoate + L-Glutamate (R01090, EC 2.6.1.42). Catalysed by branched-chain amino acid aminotransferase: SGR_1982, SGR_5991.
Step 2: 4-Methyl-2-oxopentanoate + Enzyme N6-(lipoyl)lysine => [Dihydrolipoyllysine-residue (2-methylpropanoyl)transferase] S-(3-methylbutanoyl)dihydrolipoyllysine. 4-Methyl-2-oxopentanoate + Thiamin diphosphate <=> 3-Methyl-1-hydroxybutyl-ThPP + CO2 (R07601, EC 1.2.4.4). Catalysed by 2-oxoisovalerate dehydrogenase E1 component subunit alpha: bkdA2 (SGR_3748), bkdA1 (SGR_3765); 2-oxoisovalerate dehydrogenase E1 component subunit beta: bkdB2 (SGR_3749), bkdB1 (SGR_3766). Then: 3-Methyl-1-hydroxybutyl-ThPP + Enzyme N6-(lipoyl)lysine <=> [Dihydrolipoyllysine-residue (2-methylpropanoyl)transferase] S-(3-methylbutanoyl)dihydrolipoyllysine + Thiamin diphosphate (R07602, EC 1.2.4.4). Catalysed by 2-oxoisovalerate dehydrogenase E1 component subunit alpha: bkdA2, bkdA1; 2-oxoisovalerate dehydrogenase E1 component subunit beta: bkdB2, bkdB1.
Step 3: [Dihydrolipoyllysine-residue (2-methylpropanoyl)transferase] S-(3-methylbutanoyl)dihydrolipoyllysine => 3-Methylbutanoyl-CoA + Enzyme N6-(dihydrolipoyl)lysine. 3-Methylbutanoyl-CoA + Enzyme N6-(dihydrolipoyl)lysine <=> CoA + [Dihydrolipoyllysine-residue (2-methylpropanoyl)transferase] S-(3-methylbutanoyl)dihydrolipoyllysine (R04097, EC 2.3.1.168). Catalysed by 2-oxoisovalerate dehydrogenase E2 component (dihydrolipoyl transacylase): bkdC2 (SGR_3750), bkdC1 (SGR_3767).
Step 4: Enzyme N6-(dihydrolipoyl)lysine => Enzyme N6-(lipoyl)lysine. Enzyme N6-(dihydrolipoyl)lysine + NAD+ <=> Enzyme N6-(lipoyl)lysine + NADH + H+ (R07618, EC 1.8.1.4). Catalysed by dihydrolipoyl dehydrogenase: SGR_5330.
Step 5: From the product of step 3: 3-Methylbutanoyl-CoA => 3-Methylcrotonyl-CoA. 3-Methylbutanoyl-CoA + FAD <=> 3-Methylcrotonyl-CoA + FADH2 (R04095, EC 1.3.8.7). Catalysed by acyl-CoA dehydrogenase: SGR_5810, SGR_6453.
Step 6: 3-Methylcrotonyl-CoA => 3-Methylglutaconyl-CoA. ATP + 3-Methylcrotonyl-CoA + HCO3- <=> ADP + Orthophosphate + 3-Methylglutaconyl-CoA (R04138, EC 6.4.1.4). Catalysed by 3-methylcrotonyl-CoA carboxylase alpha subunit: SGR_4758; 3-methylcrotonyl-CoA carboxylase beta subunit: SGR_4759.
Step 7: 3-Methylglutaconyl-CoA <=> (S)-3-Hydroxy-3-methylglutaryl-CoA. Reaction R02085. No gene is listed for this step.
Step 8: (S)-3-Hydroxy-3-methylglutaryl-CoA => Acetoacetate. (S)-3-Hydroxy-3-methylglutaryl-CoA <=> Acetyl-CoA + Acetoacetate (R01360, EC 4.1.3.4). Catalysed by hydroxymethylglutaryl-CoA lyase: SGR_4757.

[Further reactions]
3-Methyl-2-oxobutanoic acid + Thiamin diphosphate => 2-Methyl-1-hydroxypropyl-ThPP. 3-Methyl-2-oxobutanoic acid + Thiamin diphosphate <=> 2-Methyl-1-hydroxypropyl-ThPP + CO2 (R07599, EC 1.2.4.4). Catalysed by 2-oxoisovalerate dehydrogenase E1 component subunit alpha: bkdA2, bkdA1; 2-oxoisovalerate dehydrogenase E1 component subunit beta: bkdB2, bkdB1.
2-Methyl-1-hydroxypropyl-ThPP + Enzyme N6-(lipoyl)lysine <=> [Dihydrolipoyllysine-residue (2-methylpropanoyl)transferase] S-(2-methylpropanoyl)dihydrolipoyllysine + Thiamin diphosphate (R07600, EC 1.2.4.4). Catalysed by 2-oxoisovalerate dehydrogenase E1 component subunit alpha: bkdA2, bkdA1; 2-oxoisovalerate dehydrogenase E1 component subunit beta: bkdB2, bkdB1.
(S)-3-Methyl-2-oxopentanoic acid + Thiamin diphosphate => 2-Methyl-1-hydroxybutyl-ThPP. (S)-3-Methyl-2-oxopentanoic acid + Thiamin diphosphate <=> 2-Methyl-1-hydroxybutyl-ThPP + CO2 (R07603, EC 1.2.4.4). Catalysed by 2-oxoisovalerate dehydrogenase E1 component subunit alpha: bkdA2, bkdA1; 2-oxoisovalerate dehydrogenase E1 component subunit beta: bkdB2, bkdB1.
Enzyme N6-(lipoyl)lysine + 2-Methyl-1-hydroxybutyl-ThPP => [Dihydrolipoyllysine-residue (2-methylpropanoyl)transferase] S-(2-methylbutanoyl)dihydrolipoyllysine + Thiamin diphosphate. 2-Methyl-1-hydroxybutyl-ThPP + Enzyme N6-(lipoyl)lysine <=> [Dihydrolipoyllysine-residue (2-methylpropanoyl)transferase] S-(2-methylbutanoyl)dihydrolipoyllysine + Thiamin diphosphate (R07604, EC 1.2.4.4). Catalysed by 2-oxoisovalerate dehydrogenase E1 component subunit alpha: bkdA2, bkdA1; 2-oxoisovalerate dehydrogenase E1 component subunit beta: bkdB2, bkdB1.
[Dihydrolipoyllysine-residue (2-methylpropanoyl)transferase] S-(2-methylbutanoyl)dihydrolipoyllysine => (S)-2-Methylbutanoyl-CoA + Enzyme N6-(dihydrolipoyl)lysine. (S)-2-Methylbutanoyl-CoA + Enzyme N6-(dihydrolipoyl)lysine <=> CoA + [Dihydrolipoyllysine-residue (2-methylpropanoyl)transferase] S-(2-methylbutanoyl)dihydrolipoyllysine (R03174, EC 2.3.1.168). Catalysed by 2-oxoisovalerate dehydrogenase E2 component (dihydrolipoyl transacylase): bkdC2, bkdC1.
(S)-2-Methylbutanoyl-CoA => 2-Methylbut-2-enoyl-CoA. (S)-2-Methylbutanoyl-CoA + Acceptor <=> 2-Methylbut-2-enoyl-CoA + Reduced acceptor (R03172, EC 1.3.8.5, 1.3.8.7). Catalysed by acyl-CoA dehydrogenase: SGR_5810, SGR_6453; short-chain 2-methylacyl-CoA dehydrogenase: SGR_4756.
2-Methylbut-2-enoyl-CoA => (2S,3S)-3-Hydroxy-2-methylbutanoyl-CoA. (2S,3S)-3-Hydroxy-2-methylbutanoyl-CoA <=> 2-Methylbut-2-enoyl-CoA + H2O (R04204, EC 4.2.1.17). Catalysed by enoyl-CoA hydratase: SGR_1219, SGR_2087; 3-hydroxyacyl-CoA dehydrogenase / enoyl-CoA hydratase / 3-hydroxybutyryl-CoA epimerase: SGR_993.
(2S,3S)-3-Hydroxy-2-methylbutanoyl-CoA <=> 2-Methylacetoacetyl-CoA. (2S,3S)-3-Hydroxy-2-methylbutanoyl-CoA + NAD+ <=> 2-Methylacetoacetyl-CoA + NADH + H+ (R04203, EC 1.1.1.35). Catalysed by 3-hydroxyacyl-CoA dehydrogenase / enoyl-CoA hydratase / 3-hydroxybutyryl-CoA epimerase: SGR_993.
2-Methylacetoacetyl-CoA => Propanoyl-CoA + Acetyl-CoA. Propanoyl-CoA + Acetyl-CoA <=> CoA + 2-Methylacetoacetyl-CoA (R00927, EC 2.3.1.16). Catalysed by acetyl-CoA acyltransferase: SGR_1477, SGR_5170, SGR_5204, SGR_5494.
Acetyl-CoA <=> Acetoacetyl-CoA. 2 Acetyl-CoA <=> CoA + Acetoacetyl-CoA (R00238, EC 2.3.1.16, 2.3.1.9). Catalysed by acetyl-CoA C-acetyltransferase: SGR_5170, SGR_5494, SGR_1380, SGR_2138, SGR_4215, SGR_4450, SGR_6835, SGR_994; acetyl-CoA acyltransferase: SGR_1477, SGR_5170, SGR_5204, SGR_5494.
[Dihydrolipoyllysine-residue (2-methylpropanoyl)transferase] S-(2-methylpropanoyl)dihydrolipoyllysine => 2-Methylpropanoyl-CoA + Enzyme N6-(dihydrolipoyl)lysine. 2-Methylpropanoyl-CoA + Enzyme N6-(dihydrolipoyl)lysine <=> CoA + [Dihydrolipoyllysine-residue (2-methylpropanoyl)transferase] S-(2-methylpropanoyl)dihydrolipoyllysine (R02662, EC 2.3.1.168). Catalysed by 2-oxoisovalerate dehydrogenase E2 component (dihydrolipoyl transacylase): bkdC2, bkdC1.
2-Methylpropanoyl-CoA => 2-Methylprop-2-enoyl-CoA. 2-Methylpropanoyl-CoA + Acceptor <=> 2-Methylprop-2-enoyl-CoA + Reduced acceptor (R02661, EC 1.3.8.5, 1.3.8.7). Catalysed by acyl-CoA dehydrogenase: SGR_5810, SGR_6453; short-chain 2-methylacyl-CoA dehydrogenase: SGR_4756.
2-Methylprop-2-enoyl-CoA => (S)-3-Hydroxyisobutyryl-CoA. 2-Methylprop-2-enoyl-CoA + H2O <=> (S)-3-Hydroxyisobutyryl-CoA (R04224, EC 4.2.1.17). Catalysed by enoyl-CoA hydratase: SGR_1219, SGR_2087; 3-hydroxyacyl-CoA dehydrogenase / enoyl-CoA hydratase / 3-hydroxybutyryl-CoA epimerase: SGR_993.
(S)-3-Hydroxyisobutyrate <=> (S)-Methylmalonate semialdehyde. (S)-3-Hydroxyisobutyrate + NAD+ <=> (S)-Methylmalonate semialdehyde + NADH + H+ (R05066, EC 1.1.1.31). Catalysed by 3-hydroxyisobutyrate dehydrogenase: SGR_1218.
(S)-Methylmalonate semialdehyde => Methylmalonate. (S)-Methylmalonate semialdehyde + NAD+ + H2O <=> Methylmalonate + NADH + H+ (R03869, EC 1.2.1.3). Catalysed by aldehyde dehydrogenase (NAD+): SGR_2630, SGR_4071, SGR_5177, SGR_5794, SGR_6067.
Methylmalonate => (R)-Methylmalonyl-CoA. Methylmalonate + CoA + ATP <=> (R)-Methylmalonyl-CoA + AMP + Diphosphate (R03383, EC 6.2.1.-). Catalysed by malonyl-CoA/methylmalonyl-CoA synthetase: SGR_5088.
3-Methylcrotonyl-CoA <=> 3-Hydroxyisovaleryl-CoA. 3-Hydroxyisovaleryl-CoA <=> 3-Methylcrotonyl-CoA + H2O (R04137, EC 4.2.1.17). Catalysed by enoyl-CoA hydratase: SGR_1219, SGR_2087; 3-hydroxyacyl-CoA dehydrogenase / enoyl-CoA hydratase / 3-hydroxybutyryl-CoA epimerase: SGR_993.
Acetoacetate <=> Acetoacetyl-CoA. Succinyl-CoA + Acetoacetate <=> Succinate + Acetoacetyl-CoA (R00410, EC 2.8.3.5). Catalysed by 3-oxoacid CoA-transferase subunit A: SGR_1191; 3-oxoacid CoA-transferase subunit B: SGR_1192.
Acetoacetate => Acetoacetyl-CoA. ATP + Acetoacetate + CoA <=> AMP + Diphosphate + Acetoacetyl-CoA (R01357, EC 6.2.1.16). Catalysed by acetoacetyl-CoA synthetase: SGR_6136.
L-Valine <=> 3-Methyl-2-oxobutanoic acid. L-Valine + 2-Oxoglutarate <=> 3-Methyl-2-oxobutanoic acid + L-Glutamate (R01214, EC 2.6.1.42). Catalysed by branched-chain amino acid aminotransferase: SGR_1982, SGR_5991.
L-Valine <=> 3-Methyl-2-oxobutanoic acid. L-Valine + H2O + NAD+ <=> 3-Methyl-2-oxobutanoic acid + Ammonia + NADH + H+ (R01434, EC 1.4.1.23). Catalysed by valine dehydrogenase (NAD+): SGR_3880.
2-Methyl-3-oxopropanoate => Propanoyl-CoA. 2-Methyl-3-oxopropanoate + CoA + NAD+ <=> Propanoyl-CoA + CO2 + NADH + H+ (R00922, EC 1.2.1.27). Catalysed by malonate-semialdehyde dehydrogenase (acetylating) / methylmalonate-semialdehyde dehydrogenase: SGR_1215, SGR_4838.
L-Isoleucine <=> (S)-3-Methyl-2-oxopentanoic acid. L-Isoleucine + 2-Oxoglutarate <=> (S)-3-Methyl-2-oxopentanoic acid + L-Glutamate (R02199, EC 2.6.1.42). Catalysed by branched-chain amino acid aminotransferase: SGR_1982, SGR_5991.
L-3-Aminoisobutanoate <=> (S)-Methylmalonate semialdehyde. L-3-Aminoisobutanoate + 2-Oxoglutarate <=> (S)-Methylmalonate semialdehyde + L-Glutamate (R04188, EC 2.6.1.22). Catalysed by 4-aminobutyrate aminotransferase / (S)-3-amino-2-methylpropionate transaminase / 5-aminovalerate transaminase: SGR_1829.

[Compounds on the reference map, across all species]
Acetyl-CoA; Thiamin diphosphate; Succinyl-CoA; Propanoyl-CoA; L-Leucine; 3-Methyl-2-oxobutanoic acid; Acetoacetate; L-Valine; 4-Methyl-2-oxopentanoate; Acetoacetyl-CoA; 2-Methyl-3-oxopropanoate; (S)-3-Hydroxy-3-methylglutaryl-CoA; L-Isoleucine; 2-Methylpropanoyl-CoA; (S)-3-Methyl-2-oxopentanoic acid; (S)-Methylmalonyl-CoA; (R)-3-Amino-2-methylpropanoate; (R)-Methylmalonyl-CoA; Methylmalonate; 3-Methylbutanoyl-CoA; 3-Methylcrotonyl-CoA; 3-Methylglutaconyl-CoA; L-3-Aminoisobutanoate; 2-Methylacetoacetyl-CoA; 2-Methylbut-2-enoyl-CoA; 2-Methylprop-2-enoyl-CoA; (2S,3S)-3-Hydroxy-2-methylbutanoyl-CoA; Branched chain fatty acid; 3-Hydroxyisovaleryl-CoA; (S)-3-Hydroxyisobutyryl-CoA; (S)-3-Hydroxyisobutyrate; (S)-Methylmalonate semialdehyde; Enzyme N6-(lipoyl)lysine; Enzyme N6-(dihydrolipoyl)lysine; 3-Methyl-1-hydroxybutyl-ThPP; [Dihydrolipoyllysine-residue (2-methylpropanoyl)transferase] S-(3-methylbutanoyl)dihydrolipoyllysine; 2-Methyl-1-hydroxypropyl-ThPP; [Dihydrolipoyllysine-residue (2-methylpropanoyl)transferase] S-(2-methylpropanoyl)dihydrolipoyllysine; 2-Methyl-1-hydroxybutyl-ThPP; [Dihydrolipoyllysine-residue (2-methylpropanoyl)transferase] S-(2-methylbutanoyl)dihydrolipoyllysine; (S)-2-Methylbutanoyl-CoA; 3-Hydroxyisovalerate

The pathway described above: Valine, leucine and isoleucine degradation - Streptomyces griseus
KEGG pathway sgr00280
Class: Metabolism > Amino acid metabolism

[Modules complete in this genome]
Propanoyl-CoA metabolism, propanoyl-CoA => succinyl-CoA (M00741)

[Related pathways]
Citrate cycle (TCA cycle); Pyrimidine metabolism; Valine, leucine and isoleucine biosynthesis; Propanoate metabolism; Terpenoid backbone biosynthesis
